# Protein modification > phosphorylation > CMGC protein kinase superfamily > protein kinase (DYRK)

Organism: Ananas comosus
Source: MapMan bin assignment (PLAZA 5.0)

Genes assigned to this bin (8):
- Aco027732
- LOC109711783 (serine/threonine-protein kinase prpf4B)
- LOC109721310 (uncharacterized LOC109721310)
- Aco017047
- Aco020652
- LOC109710320 (cyclin-dependent kinase 17-like)
- Aco017235
- Aco007044

Identifier: 18.4.3.3
Parent bin: Protein modification > phosphorylation > CMGC protein kinase superfamily
